Target: Ccdc38
Organism: Rattus norvegicus (translated from human by orthology)
Evidence: text mining, prediction, high-throughput screens or automatic expansion of pathway diagrams; not curated as such by hand
Identifier: F1LUB9

Text-mined or predicted regulation:
1. Transcription factors without a cited paper, each regulates transcription of Ccdc38: A0A8I5ZMQ8, Gata2, Hnf4a, Mitf [PAZAR, DoRothEA confidence D]; A6IXY6 [ENCODE-proximal]; Sox13 [ReMap, DoRothEA confidence D]